Pathway: Fluorobenzoate degradation - Ottowia oryzae
KEGG pathway otk00364
Organism: Ottowia oryzae (Prokaryotes > Bacteria > Betaproteobacteria > Ottowia)
Derived from the reference map by orthology, which does not show that the pathway is active here.
Class: Metabolism > Xenobiotics biodegradation and metabolism

[Reactions]
- 5-Fluoromuconolactone => 2-Maleylacetate. 5-Fluoromuconolactone + H2O <=> 2-Maleylacetate + Hydrofluoric acid (R08120, EC 3.1.1.45). Catalysed by carboxymethylenebutenolidase: C6570_14865.
- 4-Fluoromuconolactone => 2-Maleylacetate. 4-Fluoromuconolactone + H2O <=> 2-Maleylacetate + Hydrofluoric acid (R08121, EC 3.1.1.45). Catalysed by carboxymethylenebutenolidase: C6570_14865.
